UDP-alpha-D-glucuronate biosynthesis in Labrus bergylta

Class: Nucleotide-sugar biosynthesis. Proteins placed by automatic annotation (unreviewed entries).

Sub-pathway: UDP-alpha-D-glucuronate from UDP-alpha-D-glucose
Step 1 of 1: UDP-glucose 6-dehydrogenase (EC 1.1.1.22). Genes: ENSLBEG00000004242.1 (A0A3Q3EDT0)
  UDP-alpha-D-glucose + 2 NAD(+) + H2O = UDP-alpha-D-glucuronate + 2 NADH + 3 H(+) [RHEA:23596]
